Stutzerimonas stutzeri 273
==========================

Carbohydrate-active enzymes of this genome, by CAZy family (locus or protein name [GenBank protein]).
Taxonomy ID: 316
Lineage: cellular organisms; Bacteria; Pseudomonadati; Pseudomonadota; Gammaproteobacteria; Pseudomonadales; Pseudomonadaceae; Stutzerimonas; group; Stutzerimonas stutzeri subgroup; Stutzerimonas stutzeri
Glycoside Hydrolases (GH) in 42 proteins; GlycosylTransferases (GT) in 43 proteins; Carbohydrate Esterases (CE) in 2 proteins; Carbohydrate-Binding Modules (CBM) in 8 proteins

GH1 (1): PS273GM_08015 [ANF25102.1]
GH3 (2): PS273GM_23175 [ANF27825.1]; PS273GM_17185 [ANF26750.1]
GH5 (6): PS273GM_15345 [ANF26427.1]; PS273GM_17735 [ANF26849.1]; PS273GM_15370 [ANF26431.1]; PS273GM_20165 [ANF27282.1]; PS273GM_01645 [ANF23937.1]; PS273GM_03095 [ANF24204.1]
GH13 (8): PS273GM_09845 [ANF25429.1]; PS273GM_16700 [ANF26674.1]; PS273GM_09850 [ANF25430.1]; PS273GM_16665 [ANF26667.1]; PS273GM_19495 [ANF27164.1]; PS273GM_19430 [ANF27151.1]; PS273GM_07805 [ANF25064.1]; PS273GM_19425 [ANF27150.1]
GH13+CBM20 (1): PS273GM_16650 [ANF28056.1]
GH15 (1): PS273GM_00755 [ANF27850.1]
GH23 (5): PS273GM_01375 [ANF27857.1]; PS273GM_08605 [ANF25210.1]; PS273GM_16335 [ANF26610.1]; PS273GM_17770 [ANF26856.1]; PS273GM_21545 [ANF27530.1]
GH23+CBM50+CBM50+CBM50 (1): PS273GM_18960 [ANF27064.1]
GH37 (1): PS273GM_04770 (TreF) [ANF24509.1]
GH39 (1): PS273GM_17375 [ANF26787.1]
GH65 (1): PS273GM_09250 [ANF25320.1]
GH73 (1): PS273GM_22265 [ANF27662.1]
GH77 (1): PS273GM_19500 [ANF27165.1]
GH103 (2): PS273GM_04160 [ANF24395.1]; PS273GM_04190 [ANF27889.1]
GH186 (1): PS273GM_23170 (MdoG) [ANF27824.1]
GHnc (4): PS273GM_03090 [ANF24203.1]; PS273GM_14580 [ANF26290.1]; PS273GM_16160 [ANF26578.1]; PS273GM_04185 [ANF24400.1]
GT1 (1): PS273GM_04635 [ANF24483.1]
GT2 (11): PS273GM_23165 [ANF27823.1]; PS273GM_10660 [ANF27977.1]; PS273GM_04460 [ANF24451.1]; PS273GM_15335 [ANF28035.1]; PS273GM_17725 [ANF26847.1]; PS273GM_18205 [ANF28086.1]; PS273GM_20900 [ANF27413.1]; PS273GM_17350 [ANF26782.1]; PS273GM_06545 [ANF24832.1]; PS273GM_17405 [ANF26792.1]; PS273GM_04450 [ANF24449.1]
GT2+GT2 (1): PS273GM_08550 [ANF25199.1]
GT4 (9): PS273GM_17365 [ANF26785.1]; PS273GM_17370 [ANF26786.1]; PS273GM_08005 [ANF25100.1]; PS273GM_15415 [ANF26439.1]; PS273GM_17025 [ANF26723.1]; PS273GM_17385 [ANF26788.1]; PS273GM_15315 [ANF26423.1]; PS273GM_03080 [ANF24201.1]; PS273GM_04495 [ANF24458.1]
GT5 (1): PS273GM_19510 [ANF27167.1]
GT9 (2): PS273GM_04505 [ANF24460.1]; PS273GM_04500 [ANF24459.1]
GT19 (1): PS273GM_15665 [ANF26487.1]
GT20 (1): PS273GM_02235 [ANF24048.1]
GT26 (4): PS273GM_15145 [ANF28034.1]; PS273GM_15350 [ANF26428.1]; PS273GM_03105 (fragment) [ANF24206.1]; PS273GM_17720 [ANF26846.1]
GT28 (1): PS273GM_02525 [ANF24097.1]
GT30 (1): PS273GM_04400 [ANF24440.1]
GT32 (1): PS273GM_03075 [ANF24200.1]
GT35 (1): PS273GM_08840 [ANF25249.1]
GT51 (3): PS273GM_02360 [ANF24065.1]; PS273GM_10535 [ANF25558.1]; PS273GM_05270 [ANF24604.1]
GT84+GH189+GH94 (1): PS273GM_00255 [ANF23681.1]
GT119 (2): PS273GM_04195 [ANF24401.1]; PS273GM_02530 [ANF24098.1]
GT121 (1): PS273GM_04440 [ANF24447.1]
GTnc (1): PS273GM_04465 [ANF24452.1]
CE4 (1): PS273GM_01830 [ANF23973.1]
CE11 (1): PS273GM_02495 [ANF24091.1]
CBM48+GH13 (3): PS273GM_19485 [ANF27162.1]; PS273GM_19435 [ANF27152.1]; PS273GM_19505 [ANF27166.1]
CBM50 (3): PS273GM_03515 [ANF27877.1]; PS273GM_07755 [ANF25056.1]; PS273GM_15775 [ANF28043.1]